Glycolysis in Vallitalea guaymasensis Ra1766G1

Genome GCF_018141425.1 (Clostridia); 11 of 18 orthologous groups present.

- Pgi, Glucose-6-phosphate isomerase (COG0166; EC 5.3.1.9): HYG85_RS11125 (WP_212693505.1, 423 aa), HYG85_RS11280 (WP_212693525.1, 479 aa)
  alpha-D-glucose 6-phosphate = beta-D-fructose 6-phosphate
- PfkA, 6-phosphofructokinase, ATP- or PPi-dependent (COG0205; EC 2.7.1.11;EC 2.7.1.90): HYG85_RS00560 (WP_113674689.1, 412 aa), HYG85_RS08220 (WP_113672477.1, 325 aa), HYG85_RS11095 (WP_212693499.1, 393 aa), HYG85_RS11935 (WP_193774515.1, 357 aa), HYG85_RS17815 (WP_212690795.1, 406 aa)
  beta-D-fructose 6-phosphate + ATP = beta-D-fructose 1,6-bisphosphate + ADP + H(+); beta-D-fructose 6-phosphate + diphosphate = beta-D-fructose 1,6-bisphosphate + phosphate + H(+)
- RbsK, 6-phosphofructokinase, ribokinase family (COG0524; EC 2.7.1.11): HYG85_RS00860 (WP_113674633.1, 342 aa), HYG85_RS02015 (WP_212693678.1, 315 aa), HYG85_RS03105 (WP_212692241.1, 320 aa), HYG85_RS05110 (WP_212692573.1, 332 aa), HYG85_RS07430 (WP_212692944.1, 310 aa), HYG85_RS10220 (WP_212693377.1, 318 aa), HYG85_RS14870 (WP_212690326.1, 298 aa), HYG85_RS14895 (WP_212690331.1, 363 aa), HYG85_RS17160 (WP_212690685.1, 311 aa), HYG85_RS18810 (WP_113671442.1, 339 aa)
  beta-D-fructose 6-phosphate + ATP = beta-D-fructose 1,6-bisphosphate + ADP + H(+)
- Fba, Fructose bisphosphate aldolase, class II (COG0191; EC 4.1.2.13): HYG85_RS02300 (WP_113671477.1, 342 aa), HYG85_RS04790 (WP_113671890.1, 287 aa), HYG85_RS05105 (WP_113671940.1, 276 aa), HYG85_RS05480 (WP_212692631.1, 283 aa), HYG85_RS11115 (WP_212693503.1, 382 aa), HYG85_RS12630 (WP_212689945.1, 281 aa), HYG85_RS16225 (WP_212690525.1, 368 aa), HYG85_RS18820 (WP_212690957.1, 276 aa), HYG85_RS22355 (WP_212691498.1, 283 aa)
  beta-D-fructose 1,6-bisphosphate = D-glyceraldehyde 3-phosphate + dihydroxyacetone phosphate
- TpiA, Triosephosphate isomerase (COG0149; EC 5.3.1.1): HYG85_RS11105 (WP_212693501.1, 303 aa), HYG85_RS18380 (WP_212693789.1, 249 aa)
  D-glyceraldehyde 3-phosphate = dihydroxyacetone phosphate
- GapA, Glyceraldehyde-3-phosphate dehydrogenase (COG0057; EC 1.2.1.12): HYG85_RS18370 (WP_113676120.1, 329 aa)
  D-glyceraldehyde 3-phosphate + phosphate + NAD(+) = (2R)-3-phospho-glyceroyl phosphate + NADH + H(+)
- Pgk, 3-phosphoglycerate kinase (COG0126; EC 2.7.2.3): HYG85_RS18375 (WP_212690890.1, 397 aa)
  (2R)-3-phosphoglycerate + ATP = (2R)-3-phospho-glyceroyl phosphate + ADP
- GpmI, Phosphoglycerate mutase, BPG-independent (COG0696; EC 5.4.2.12): HYG85_RS18385 (WP_212690891.1, 512 aa)
  (2R)-2-phosphoglycerate = (2R)-3-phosphoglycerate
- ApgM, Phosphoglycerate mutase, BPG-independent, archaeal type (COG3635; EC 5.4.2.12): HYG85_RS15255 (WP_212690388.1, 401 aa)
  (2R)-2-phosphoglycerate = (2R)-3-phosphoglycerate
- Eno, Enolase (COG0148; EC 4.2.1.11): HYG85_RS18390 (WP_212690892.1, 439 aa)
  (2R)-2-phosphoglycerate = phosphoenolpyruvate + H2O
- PykF, Pyruvate kinase (COG0469; EC 2.7.1.40): HYG85_RS02545 (WP_242986376.1, 474 aa)
  pyruvate + ATP = phosphoenolpyruvate + ADP + H(+)
Not found in this genome: Glk (COG0837), Hxk (COG5026), OxdD (COG2140), Pfk2 (COG4809), Fba1 (COG3588), FbaB (COG1830), GpmA (COG0588)
